Organism: Nocardioides mangrovicus. Proteins placed by automatic annotation (unreviewed entries).

Member: diacylglycerol O-acyltransferase (EC 2.3.1.20). Genes: D9V37_11430 (A0A3L8P2T7), D9V37_08300 (A0A3L8P623)
  an acyl-CoA + a 1,2-diacyl-sn-glycerol = a triacyl-sn-glycerol + CoA [RHEA:10868]

Pathway: triacylglycerol biosynthesis (glycerolipid metabolism) in Nocardioides mangrovicus.
